# Sulfur relay system - Oxyplasma meridianum
KEGG pathway omr04122
Organism: Oxyplasma meridianum (Prokaryotes > Archaea > Thermoplasmatota > Oxyplasma)
Projected from a reference pathway through KEGG orthologs, so not all of it need apply to this organism.
Only part of this genome's gene assignments is listed here.
Class: Genetic Information Processing > Folding, sorting and degradation

[Genes]
  moaC (OXIME_000074): cyclic pyranopterin monophosphate synthase [K03637; EC 4.6.1.17]
  OXIME_000075: molybdopterin-binding protein [K03638; EC 2.7.7.75]
  moaA (OXIME_000072): GTP 3',8-cyclase [K03639; EC 4.1.99.22]
